# Other types of O-glycan biosynthesis - Diabrotica virgifera virgifera (western corn rootworm)
KEGG pathway dvv00514
Organism: Diabrotica virgifera virgifera (western corn rootworm) (Eukaryotes > Animals > Insects > Coleoptera)
Genes are placed on KEGG's reference pathway by orthology. The organism may not use every step.
Class: Metabolism > Glycan biosynthesis and metabolism

## Reactions
UDP-alpha-D-galactose + Procollagen 5-hydroxy-L-lysine <=> UDP + 5-(D-Galactosyloxy)-L-lysine-procollagen (R03380, EC 2.4.1.50). Catalysed by collagen beta-1,O-galactosyltransferase: 114336012.
UDP-N-acetyl-D-galactosamine + [Protein]-L-serine <=> UDP + Tn antigen (R05907, EC 2.4.1.41). Catalysed by polypeptide N-acetylgalactosaminyltransferase: 114329684, Pgant9 (114332128), Pgant5 (114332651), 114337941, 114340315, 114349443, 126880527, Pgant2 (126881231), 126883353.
UDP-D-galactose + Tn antigen <=> UDP + Thomsen-Friedenreich antigen (R05908, EC 2.4.1.122). Catalysed by glycoprotein-N-acetylgalactosamine 3-beta-galactosyltransferase: C1GalTA (114330845), 126879924, 126883024.
Dolichyl phosphate D-mannose + [Protein]-L-serine <=> Dolichyl phosphate + G13027 (R07620, EC 2.4.1.109). Catalysed by dolichyl-phosphate-mannose-protein mannosyltransferase: twisted (126883255).
UDP-D-xylose + G13051 <=> UDP + G03532 (R09290, EC 2.4.2.42). Catalysed by UDP-D-xylose:beta-D-glucoside alpha-1,3-D-xylosyltransferase: shams (114336946).
GDP-L-fucose + [Protein]-L-serine <=> GDP + G13052 (R09295, EC 2.4.1.221). Catalysed by peptide-O-fucosyltransferase: 126880450, 126887149.
UDP-N-acetyl-D-glucosamine + G13052 <=> UDP + G13053 (R09296, EC 2.4.1.222). Catalysed by fringe: 126882394.
UDP-N-acetyl-D-glucosamine + [Protein]-L-serine <=> UDP + G12573 (R09304, EC 2.4.1.255). Catalysed by protein O-GlcNAc transferase: sxc (114326160); EGF domain-specific O-GlcNAc transferase: Eogt (114324559).
UDP-D-glucose + [Protein]-L-serine <=> UDP + G13051 (R09315, EC 2.4.1.376). Catalysed by EGF-domain serine glucosyl/xylosyltransferase: 114329931.
UDP-D-glucose + G13052 <=> UDP + G10981 (R09316, EC 2.4.1.-). Catalysed by UDP-glucose:O-linked fucose beta-1,3-glucosyltransferase: 114338855.
UDP-D-glucuronate + Thomsen-Friedenreich antigen <=> UDP + Glucuronylated core 1 glycans (linear) (R12482, EC 2.4.1.135). Catalysed by beta-1,3-glucuronyltransferase P: 114337977, 114339285.
UDP-D-xylose + G03532 <=> UDP + G10913 (R12637, EC 2.4.2.62). Catalysed by xylosyl alpha-1,3-xylosyltransferase: 126884723.
